Biotin metabolism - Nonomuraea coxensis
KEGG pathway ncx00780
Organism: Nonomuraea coxensis (Prokaryotes > Bacteria > Actinomycetota > Nonomuraea)
Derived from the reference map by orthology, which does not show that the pathway is active here.
Class: Metabolism > Metabolism of cofactors and vitamins

[Pimeloyl-ACP biosynthesis, BioC-BioH pathway, malonyl-ACP => pimeloyl-ACP (module M00572, partly present)]
Step 1: Malonyl-[acyl-carrier protein] => Malonyl-[acp] methyl ester. Reaction R09543. No gene is listed for this step.
Step 2: Malonyl-[acp] methyl ester => 3-Ketoglutaryl-[acp] methyl ester. Malonyl-[acp] methyl ester + Malonyl-[acyl-carrier protein] <=> 3-Ketoglutaryl-[acp] methyl ester + CO2 + Acyl-carrier protein (R10115, EC 2.3.1.179). Catalysed by 3-oxoacyl-[acyl-carrier-protein] synthase II: fabF1 (Nocox_12420), fabF2 (Nocox_25545), fabF3 (Nocox_31035), Nocox_37275.
Step 3: 3-Ketoglutaryl-[acp] methyl ester => 3-Hydroxyglutaryl-[acp] methyl ester. 3-Ketoglutaryl-[acp] methyl ester + NADPH + H+ <=> 3-Hydroxyglutaryl-[acp] methyl ester + NADP+ (R10116, EC 1.1.1.100). Catalysed by 3-oxoacyl-[acyl-carrier protein] reductase: fabG1 (Nocox_03145), fabG4 (Nocox_04735), fabG9 (Nocox_09645), fabG12 (Nocox_12770), fabG13 (Nocox_12815), fabG15 (Nocox_13490), fabG17 (Nocox_17970), fabG20 (Nocox_20910), fabG21 (Nocox_20920), fabG23 (Nocox_25565), fabG24 (Nocox_26325), fabG25 (Nocox_27725), ped (Nocox_31515), bdcA1 (Nocox_32115), bdcA2 (Nocox_32160), fabG27 (Nocox_38225).
Step 4: 3-Hydroxyglutaryl-[acp] methyl ester => Enoylglutaryl-[acp] methyl ester. 3-Hydroxyglutaryl-[acp] methyl ester <=> Enoylglutaryl-[acp] methyl ester + H2O (R10117, EC 4.2.1.59). Catalysed by 3-hydroxyacyl-[acyl-carrier-protein] dehydratase: fabZ (Nocox_25555).
Step 5: Enoylglutaryl-[acp] methyl ester => Glutaryl-[acp] methyl ester. Reaction R10118. No gene is listed for this step.
Step 6: Glutaryl-[acp] methyl ester => 3-Ketopimeloyl-[acp] methyl ester. Glutaryl-[acp] methyl ester + Malonyl-[acyl-carrier protein] <=> 3-Ketopimeloyl-[acp] methyl ester + CO2 + Acyl-carrier protein (R10119, EC 2.3.1.179). Catalysed by 3-oxoacyl-[acyl-carrier-protein] synthase II: fabF1, fabF2, fabF3, Nocox_37275.
Step 7: 3-Ketopimeloyl-[acp] methyl ester => 3-Hydroxypimeloyl-[acp] methyl ester. 3-Ketopimeloyl-[acp] methyl ester + NADPH + H+ <=> 3-Hydroxypimeloyl-[acp] methyl ester + NADP+ (R10120, EC 1.1.1.100). Catalysed by 3-oxoacyl-[acyl-carrier protein] reductase: fabG1, fabG4, fabG9, fabG12, fabG13, fabG15, fabG17, fabG20, fabG21, fabG23, fabG24, fabG25, ped, bdcA1, bdcA2, fabG27.
Step 8: 3-Hydroxypimeloyl-[acp] methyl ester => Enoylpimeloyl-[acp] methyl ester. 3-Hydroxypimeloyl-[acp] methyl ester <=> Enoylpimeloyl-[acp] methyl ester + H2O (R10121, EC 4.2.1.59). Catalysed by 3-hydroxyacyl-[acyl-carrier-protein] dehydratase: fabZ.
Step 9: Enoylpimeloyl-[acp] methyl ester => Pimeloyl-[acyl-carrier protein] methyl ester. Reaction R10122. No gene is listed for this step.
Step 10: Pimeloyl-[acyl-carrier protein] methyl ester => Pimeloyl-[acyl-carrier protein]. Reaction R09725. No gene is listed for this step.

[Further reactions]
7,8-Diaminononanoate => Dethiobiotin. ATP + 7,8-Diaminononanoate + CO2 <=> ADP + Orthophosphate + Dethiobiotin (R03182, EC 6.3.3.3). Catalysed by dethiobiotin synthetase: bioD (Nocox_35990).
8-Amino-7-(carboxyamino)nonanoate => Dethiobiotin. 8-Amino-7-(carboxyamino)nonanoate + ATP <=> Dethiobiotin + ADP + Orthophosphate (R12934, EC 6.3.3.3). Catalysed by dethiobiotin synthetase: bioD.
Biotin => Biotinyl-5'-AMP. ATP + Biotin <=> Diphosphate + Biotinyl-5'-AMP (R01074, EC 6.3.4.15). Catalysed by BirA family transcriptional regulator, biotin operon repressor / biotin---[acetyl-CoA-carboxylase] ligase: birA1 (Nocox_05625).
Biotinyl-5'-AMP => Holo-[carboxylase]. Biotinyl-5'-AMP + Apo-[carboxylase] <=> AMP + Holo-[carboxylase] (R05145, EC 6.3.4.15). Catalysed by BirA family transcriptional regulator, biotin operon repressor / biotin---[acetyl-CoA-carboxylase] ligase: birA1.
